Protein translocation > mitochondrion > inner mitochondrion membrane TIM translocation system > component B14-7
Sorghum bicolor, MapMan bin assignment (PLAZA 5.0)

Identifier: 23.2.3.8
Parent bin: Protein translocation > mitochondrion > inner mitochondrion membrane TIM translocation system

Genes assigned to this bin (2):
- LOC8062033 (outer envelope pore protein 16-3, chloroplastic/mitochondrial)
- LOC8079387 (outer envelope pore protein 16-3, chloroplastic/mitochondrial)
